Molybdopterin biosynthesis in Legionella pneumophila sub pneumophila Philadelphia 1

Genome GCF_000008485.1 (Gammaproteobacteria); 1 of 12 orthologous groups present.

- ThiF, Molybdopterin biosynthesis adenylyltransferase (COG0476; EC 2.7.7.80): LPG_RS07860 (WP_015444470.1, 375 aa)
Not found in this genome: ModA (COG0725), ModB (COG4149), ModC (COG4148), MoaA (COG2896), MoaC (COG0315), MoaE (COG0314), MoaD (COG1977), MobA (COG0746), MobB (COG1763), MoeA (COG0303), MoaB (COG0521)
